One subsystem of AGORA2 Capnocytophaga ochracea str Holt 25, a genome-scale metabolic model of Capnocytophaga ochracea str Holt 25, version 2.01: 28 reactions and 36 genes.

- alpha-D-Hexose 1-phosphate <=> alpha-D-Hexose 6-phosphate in the cytosol. alpha-D-Hexose 1-phosphate 1,6-phosphomutase, encoded by HMPREF1319_RS10650 or WP_002674058.1.
- Acetaldehyde + Water + Nicotinamide adenine dinucleotide => Acetate + 2 proton + Nicotinamide adenine dinucleotide - reduced in the cytosol. Aldehyde Dehydrogenase (Acetaldehyde, NAD) (EC 1.2.1.3, 1.2.1.5), encoded by WP_002675429.1.
- Acetate + ATP + Coenzyme A => Acetyl-CoA + AMP + Diphosphate in the cytosol. Acetyl Coenzyme A Synthetase (EC 6.2.1.1), no gene assigned.
- S-Acetyldihydrolipoamide + Coenzyme A <=> Acetyl-CoA + dihydrolipoamide in the cytosol. pyruvate dehydrogenase (dihydrolipoamide) reversible (EC 2.3.1.12), encoded by HMPREF1319_RS06185.
- dihydrolipoamide + Nicotinamide adenine dinucleotide => proton + lipoamide + Nicotinamide adenine dinucleotide - reduced in the cytosol. pyruvate dehydrogenase (dihydrolipoamide dehydrogenase) (EC 1.8.1.4), encoded by HMPREF1319_RS00150 or HMPREF1319_RS00150 or HMPREF1319_RS00265.
- D-Glycerate 2-phosphate <=> Water + Phosphoenolpyruvate in the cytosol. Enolase (EC 4.2.1.11), encoded by 1125719.3.1060_3.peg or 1125719.3.745_3.peg or 1125719.3.763_3.peg.
- ADP + proton + Phosphoenolpyruvate => ATP + Pyruvate in the cytosol. Pyruvate Kinase (EC 2.7.1.40), encoded by 1125719.3.348_36.peg.
- L-lactate + Nicotinamide adenine dinucleotide <=> proton + Nicotinamide adenine dinucleotide - reduced + Pyruvate in the cytosol. L-Lactate Dehydrogenase (EC 1.1.1.27), encoded by HMPREF1319_RS07465 or HMPREF1319_RS07465.
- ATP + D-Fructose 1-phosphate => ADP + D-Fructose 1,6-bisphosphate + proton in the cytosol. fructose-1-phosphate kinase (EC 2.7.1.56), encoded by WP_002670984.1 or HMPREF1319_RS10880.
- D-Fructose 1,6-bisphosphate <=> Dihydroxyacetone phosphate + Glyceraldehyde 3-phosphate in the cytosol. Fructose-Bisphosphate Aldolase (EC 4.1.2.13), encoded by 1125719.3.1163_5.peg or 1125719.3.1716_4.peg.
- Dihydroxyacetone phosphate <=> Glyceraldehyde 3-phosphate in the cytosol. Triose-Phosphate Isomerase (EC 5.3.1.1), encoded by 1125719.3.1173_45.peg.
- Glyceraldehyde 3-phosphate + Nicotinamide adenine dinucleotide + hydrogenphosphate <=> 3-Phospho-D-glyceroyl phosphate + proton + Nicotinamide adenine dinucleotide - reduced in the cytosol. Glyceraldehyde-3-Phosphate Dehydrogenase (EC 1.2.1.12, 1.2.1.59), encoded by 1125719.3.1925_11.peg or 1125719.3.903_13.peg.
- 3-Phospho-D-glyceroyl phosphate <=> 2,3-bisphosphonato-D-glycerate(5-) + proton in the cytosol. Diphosphoglyceromutase (EC 5.4.2.4), encoded by HMPREF1319_RS10505.
- Glyceraldehyde 3-phosphate + Nicotinamide adenine dinucleotide phosphate + hydrogenphosphate <=> 3-Phospho-D-glyceroyl phosphate + proton + Nicotinamide adenine dinucleotide phosphate - reduced in the cytosol. D-Glyceraldehyde-3-phosphate:NADP+ oxidoreductase(phosphorylating) (EC 1.2.1.13, 1.2.1.59), encoded by 1125719.3.903_13.peg.
- 3-Phospho-D-glycerate + ATP <=> 3-Phospho-D-glyceroyl phosphate + ADP in the cytosol. Phosphoglycerate Kinase (EC 2.7.2.3), encoded by 1125719.3.841_30.peg.
- D-Glucose 1-phosphate + Water <=> D-glucose + hydrogenphosphate in the cytosol. Glucose-1-phosphatase (EC 3.1.3.10), encoded by WP_002674235.1.
- beta D-glucose <=> D-glucose in the cytosol. aldose 1-epimerase (glucose), reversible (EC 5.1.3.3), encoded by HMPREF1319_RS05520 or HMPREF1319_RS10875.
- ATP + D-glucose => ADP + D-Glucose 6-phosphate + proton in the cytosol. Hexokinase (D-Glucose:ATP) (EC 2.7.1.1, 2.7.1.2), no gene assigned.
- D-Glucose 6-phosphate <=> beta-D-glucose 6-phosphate in the cytosol. alpha-D-Glucose 6-phosphate ketol-isomerase (EC 5.3.1.9), encoded by WP_002674386.1 or HMPREF1319_RS05280.
- beta-D-glucose 6-phosphate <=> D-Fructose 6-phosphate in the cytosol. beta-D-Glucose 6-phosphate ketol-isomerase (EC 5.3.1.9), encoded by WP_002674386.1 or HMPREF1319_RS05280.
- ATP + D-Fructose 6-phosphate => ADP + D-Fructose 1,6-bisphosphate + proton in the cytosol. Phosphofructokinase (EC 2.7.1.11), encoded by 1125719.3.1924_22.peg.
- D-Glucose 6-phosphate <=> D-Fructose 6-phosphate in the cytosol. Glucose-6-Phosphate Isomerase (EC 5.3.1.9), encoded by 1125719.3.1028_27.peg.
- beta D-Glucose 1-phosphate <=> beta-D-glucose 6-phosphate in the cytosol. phosphoglucomutase (EC 5.4.2.2), encoded by (WP_002674058.1 or HMPREF1319_RS10650) or (WP_002674058.1 or HMPREF1319_RS10650).
- D-Glucose 1-phosphate <=> D-Glucose 6-phosphate in the cytosol. Phosphoglucomutase (EC 5.4.2.2, 5.4.2.5, 5.4.2.8), encoded by (WP_034556335.1 or HMPREF1319_RS07035) or (WP_002674058.1 or HMPREF1319_RS10650).
- 3-Phospho-D-erythronate <=> Water + Phosphoenol-4-deoxy-3-tetrulosonate in the cytosol. 3-Phospho-D-erythronate hydro-lyase, encoded by WP_002671187.1 or HMPREF1319_RS09740.
- ATP + D-Tagatose 6-phosphate => ADP + proton + D-Tagatose 1,6-biphosphate in the cytosol. Phosphofructokinase (EC 2.7.1.11), encoded by (HMPREF1319_RS09850 or WP_002671231.1) or (HMPREF1319_RS09865 or HMPREF1319_RS09650) or (WP_002670984.1 or HMPREF1319_RS10880).
- D-Glycerate 2-phosphate <=> 3-Phospho-D-glycerate in the cytosol. Phosphoglycerate Mutase (EC 5.4.2.1, 5.4.2.11, 5.4.2.12), encoded by 1125719.3.1425_33.peg.
- D-Glyceraldehyde + Water + Nicotinamide adenine dinucleotide <=> D-glycerate + 2 proton + Nicotinamide adenine dinucleotide - reduced in the cytosol. D-Glyceraldehyde:NAD+ Oxidoreductase Ec:1.2.1.3, encoded by WP_002675429.1.

Subsystem: Glycolysis/gluconeogenesis